Photosynthesis > photophosphorylation > photosystem II > PS-II complex > component PsbL
Cyanidioschyzon merolae, MapMan bin assignment (Mercator4 X4, Ensembl Plants 39)

Identifier: 1.1.1.2.6
Parent bin: Photosynthesis > photophosphorylation > photosystem II > PS-II complex

Genes assigned to this bin (1):
- psbL (PSII reaction center subunit XII)
